Oxidative phosphorylation in Neorickettsia findlayensis

Class: Energy metabolism. Proteins placed by automatic annotation (unreviewed entries).

Member: cytochrome-c oxidase (EC 7.1.1.9). Genes: ctaD (GP480_02505, A0A6P1GA39)
  4 Fe(II)-[cytochrome c] + O2 + 8 H(+)(in) = 4 Fe(III)-[cytochrome c] + 2 H2O + 4 H(+)(out) [RHEA:11436]
